UMP biosynthesis via salvage pathway in Aquimarina intermedia

Class: Pyrimidine metabolism. Proteins placed by automatic annotation (unreviewed entries).

Sub-pathway: UMP from uridine
Step 1 of 1: uridine/cytidine kinase (EC 2.7.1.48). Genes: BD809_10686 (A0A5S5C337)
  uridine + ATP = UMP + ADP + H(+) [RHEA:16825]
  cytidine + ATP = CMP + ADP + H(+) [RHEA:24674]
